A KEGG organism pathway
Organism: Cyanobacterium sp. HL-69 (Prokaryotes > Bacteria > Cyanobacteriota > Cyanobacterium)
Genes are placed on KEGG's reference pathway by orthology. The organism may not use every step.

[Reactions]
Oxaloacetate + Propanoyl-CoA <=> 2-Methylcitrate. 2-Methylcitrate + CoA <=> Propanoyl-CoA + Oxaloacetate + H2O (R00931, EC 2.3.3.5). Catalysed by 2-methylcitrate synthase: gltA (AA637_15235).
(Z)-But-2-ene-1,2,3-tricarboxylate <=> (2S,3R)-3-Hydroxybutane-1,2,3-tricarboxylate. (2S,3R)-3-Hydroxybutane-1,2,3-tricarboxylate <=> (Z)-But-2-ene-1,2,3-tricarboxylate + H2O (R04425, EC 4.2.1.99). Catalysed by aconitate hydratase 2 / 2-methylisocitrate dehydratase: acnB (AA637_15225).
Propanoyl-CoA <=> Propionyladenylate. Propionyladenylate + CoA <=> AMP + Propanoyl-CoA (R00926, EC 6.2.1.1). Catalysed by acetyl-CoA synthetase: acs (AA637_06880).
Propionyladenylate <=> Propanoate. ATP + Propanoate <=> Diphosphate + Propionyladenylate (R01354, EC 6.2.1.1). Catalysed by acetyl-CoA synthetase: acs.
2-Oxobutanoate <=> Propanoyl-CoA. 2-Oxobutanoate + CoA <=> Propanoyl-CoA + Formate (R06987, EC 2.3.1.54). Catalysed by formate C-acetyltransferase: pflD (AA637_09320).
Enzyme N6-(dihydrolipoyl)lysine => Enzyme N6-(lipoyl)lysine. Enzyme N6-(dihydrolipoyl)lysine + NAD+ <=> Enzyme N6-(lipoyl)lysine + NADH + H+ (R07618, EC 1.8.1.4). Catalysed by dihydrolipoyl dehydrogenase: pdhD (AA637_08720).
Propanoate <=> Propanoyl phosphate. ATP + Propanoate <=> ADP + Propanoyl phosphate (R01353, EC 2.7.2.1). Catalysed by acetate kinase: ackA (AA637_07990).
Acetyl-CoA => Malonyl-CoA. ATP + Acetyl-CoA + HCO3- <=> ADP + Orthophosphate + Malonyl-CoA (R00742, EC 6.4.1.2). Catalysed by acetyl-CoA carboxylase, biotin carboxylase subunit: accC (AA637_11560); acetyl-CoA carboxylase carboxyl transferase subunit alpha: accA (AA637_00660); acetyl-CoA carboxylase carboxyl transferase subunit beta: accD (AA637_06465); acetyl-CoA carboxylase biotin carboxyl carrier protein: accB (AA637_02875).
Succinate <=> Succinyl-CoA. ATP + Succinate + CoA <=> ADP + Orthophosphate + Succinyl-CoA (R00405, EC 6.2.1.5). Catalysed by succinyl-CoA synthetase alpha subunit: sucD (AA637_09295); succinyl-CoA synthetase beta subunit: sucC (AA637_05375).
2-Hydroxybutanoic acid <=> 2-Oxobutanoate. 2-Hydroxybutanoic acid + NAD+ <=> 2-Oxobutanoate + NADH + H+ (R01000, EC 1.1.1.27). Catalysed by L-lactate dehydrogenase: ldh (AA637_09125).

[Compounds on the reference map, across all species]
Acetyl-CoA; Succinate; Thiamin diphosphate; Malonyl-CoA; Succinyl-CoA; beta-Alanine; Propanoyl-CoA; 2-Oxobutanoate; Glycerone phosphate; Propanoate; (S)-Lactate; 3-Oxopropanoate; (S)-Lactaldehyde; Propanal; Acrylic acid; Methylglyoxal; Propane-1,2-diol; (S)-Methylmalonyl-CoA; Propynoate; Lactoyl-CoA; Propenoyl-CoA; 3-Hydroxypropanoate; (R)-Methylmalonyl-CoA; Methylmalonate; 2-Methylcitrate; beta-Alanyl-CoA; Propanoyl phosphate; (Z)-But-2-ene-1,2,3-tricarboxylate; (2S,3R)-3-Hydroxybutane-1,2,3-tricarboxylate; Hydroxyacetone; 3-Hydroxypropionyl-CoA; Propane-1-ol; Propionyladenylate; 2-Hydroxybutanoic acid; 3-Oxopropionyl-CoA; (S)-Methylmalonate semialdehyde; Enzyme N6-(lipoyl)lysine; Enzyme N6-(dihydrolipoyl)lysine; 2-(alpha-Hydroxypropyl)thiamine diphosphate; Enzyme N6-(S-propyldihydrolipoyl)lysine; 2-Methyl-trans-aconitate

The pathway described above: Propanoate metabolism - Cyanobacterium sp. HL-69
KEGG pathway cyl00640
Class: Metabolism > Carbohydrate metabolism

[Related pathways]
Glycolysis / Gluconeogenesis; Citrate cycle (TCA cycle); Glycine, serine and threonine metabolism; Cysteine and methionine metabolism; Valine, leucine and isoleucine degradation; beta-Alanine metabolism; Pyruvate metabolism; C5-Branched dibasic acid metabolism; Pantothenate and CoA biosynthesis
